Secondary metabolism > phenolics > p-coumaroyl-CoA biosynthesis > phenylalanine ammonia lyase activity > substrate adaptor of regulatory SCF ubiquitin ligase (KFB-PAL)
Eucalyptus grandis, MapMan bin assignment (PLAZA 5.0)

Identifier: 9.2.1.1.2
Parent bin: Secondary metabolism > phenolics > p-coumaroyl-CoA biosynthesis > phenylalanine ammonia lyase activity

Genes assigned to this bin (7):
- LOC104423131 (F-box/kelch-repeat protein At1g80440)
- Eucgr.J01812
- LOC104423132 (F-box/kelch-repeat protein At1g80440)
- Eucgr.J01808
- LOC104423133 (F-box/kelch-repeat protein At1g80440)
- LOC104424183 (F-box/kelch-repeat protein At1g80440)
- LOC104433784 (F-box/kelch-repeat protein At2g44130)
